Organism: Oropetium thomaeum
Source: MapMan bin assignment (PLAZA 5.0)

Genes assigned to this bin (6):
Ot_Chr4_g07418, Ot_Chr2_gn33075, Ot_Chr3_g18550, Ot_Chr7_gn37550, Ot_Chr3_gn34373, Ot_Chr2_g05871

MapMan bin: Solute transport > carrier-mediated transport > TOC superfamily > transport protein (TSUP)
Identifier: 24.2.6.2
Parent bin: Solute transport > carrier-mediated transport > TOC superfamily
